Lipoprotein biosynthesis (signal peptide cleavage) in Halomonas korlensis

Class: Protein modification. Proteins placed by automatic annotation (unreviewed entries).

Other members. Genes: lspA (SAMN04487955_11421, A0A1I7K211)
